Siroheme biosynthesis in Mixia osmundae IAM 14324

Class: Porphyrin-containing compound metabolism. Proteins placed by automatic annotation (unreviewed entries).

Sub-pathway: sirohydrochlorin from precorrin-2
Step 1 of 1: precorrin-2 dehydrogenase (EC 1.3.1.76). Genes: Mo00704 (E5Q_00704, G7DTZ7)
  precorrin-2 + NAD(+) = sirohydrochlorin + NADH + 2 H(+) [RHEA:15613]
